Organism: Beta vulgaris subsp. vulgaris
Source: MapMan bin assignment (MapMan store resource 534)

Genes assigned to this bin (2):
- bv1_021020_qtds
- bv1_021080_ggjt

MapMan bin: Redox homeostasis > enzymatic reactive oxygen scavenging > catalase
Identifier: 10.2.2
Parent bin: Redox homeostasis > enzymatic reactive oxygen scavenging
